# Taurine and hypotaurine metabolism - Actinobacillus delphinicola
KEGG pathway adp00430
Organism: Actinobacillus delphinicola (Prokaryotes > Bacteria > other Gammaproteobacteria > Actinobacillus)
The steps and any description are KEGG's general ones. This genome's genes are matched to them by orthology.
Class: Metabolism > Metabolism of other amino acids

Phosphate acetyltransferase-acetate kinase pathway, acetyl-CoA => acetate (module M00579, complete in this genome)
1) Acetyl-CoA <=> Acetyl phosphate. Acetyl-CoA + Orthophosphate <=> CoA + Acetyl phosphate (R00230, EC 2.3.1.8). Catalysed by phosphate acetyltransferase: pta (NCTC12871_00026).
2) Acetyl phosphate <=> Acetate. ATP + Acetate <=> ADP + Acetyl phosphate (R00315, EC 2.7.2.1). Catalysed by acetate kinase: ackA (NCTC12871_00027).

Further reactions
* L-Cysteate => Taurine. L-Cysteate <=> Taurine + CO2 (R01682, EC 4.1.1.15). Catalysed by glutamate decarboxylase: gadB (NCTC12871_01057).
* L-Alanine <=> Pyruvate. L-Alanine + NAD+ + H2O <=> Pyruvate + Ammonia + NADH + H+ (R00396, EC 1.4.1.1). Catalysed by alanine dehydrogenase: pntA_2 (NCTC12871_01195).
* 3-Sulfino-L-alanine => Hypotaurine. 3-Sulfino-L-alanine <=> Hypotaurine + CO2 (R02466, EC 4.1.1.15). Catalysed by glutamate decarboxylase: gadB.

Modules complete in this genome
* Phosphate acetyltransferase-acetate kinase pathway, acetyl-CoA => acetate (M00579)
